MapMan bin: Chromatin organisation > nucleosome remodeling > SWI/SNF chromatin remodeling complexes
Species: Arabidopsis thaliana
Database: MapMan bin assignment (MapMan store resource 532)
Identifier: 12.4.1
Parent bin: Chromatin organisation > nucleosome remodeling
Child terms with annotated genes: Chromatin organisation > nucleosome remodeling > SWI/SNF chromatin remodeling complexes > core modules (12); Chromatin organisation > nucleosome remodeling > SWI/SNF chromatin remodeling complexes > BAF-type modules (8); Chromatin organisation > nucleosome remodeling > SWI/SNF chromatin remodeling complexes > plant-specific components (8)

Chromatin organisation > nucleosome remodeling > SWI/SNF chromatin remodeling complexes > core modules (12):
- CHC1 (SWIB/MDM2 domain superfamily protein)
- CHB3 (DNA-binding family protein)
- AT3G01890 (SWIB/MDM2 domain superfamily protein)
- SWI3A (SWITCH/sucrose nonfermenting 3A)
- ATCHR12 (SNF2/Brahma-type chromatin-remodeling protein CHR12)
- SWI3B (switch subunit 3)
- BRM (transcription regulatory protein SNF2)
- CHR23 (homeotic protein regulator)
- SWI3C (SWITCH/sucrose nonfermenting 3C)
- ARP7 (actin-related protein 7)
- BSH (transcription regulatory protein SNF5, putative (BSH))
- SYD (P-loop containing nucleoside triphosphate hydrolases superfamily protein)

Chromatin organisation > nucleosome remodeling > SWI/SNF chromatin remodeling complexes > BAF-type modules (8):
- AT4G22320 (golgin family A protein)
- AN3 (SSXT family protein)
- AT1G20670 (DNA-binding bromodomain-containing protein)
- AT5G17510 (mediator of RNA polymerase II transcription subunit-like protein)
- AT1G76380 (DNA-binding bromodomain-containing protein)
- AT5G55040 (DNA-binding bromodomain-containing protein)
- AT3G03460 (mediator of RNA polymerase II transcription subunit-like protein)
- AT5G55210 (uncharacterized protein)

Chromatin organisation > nucleosome remodeling > SWI/SNF chromatin remodeling complexes > plant-specific components (8):
AT3G29385, AT5G07940, AT5G07970, AT5G07980, G2484-1, LFR, LUG, LUH
